Sulfate assimilation in Rhynchosporium graminicola

Class: Sulfur metabolism. Proteins placed by automatic annotation (unreviewed entries).

Member: sulfate adenylyltransferase (EC 2.7.7.4); adenylyl-sulfate kinase (EC 2.7.1.25). Genes: MET3 (RCO7_05489, A0A1E1KV70)
  sulfate + ATP + H(+) = adenosine 5'-phosphosulfate + diphosphate [RHEA:18133]
  adenosine 5'-phosphosulfate + ATP = 3'-phosphoadenylyl sulfate + ADP + H(+) [RHEA:24152]
